Vitamin B6 metabolism - Haliotis asinina (tropical abalone)
KEGG pathway hasi00750
Organism: Haliotis asinina (tropical abalone) (Eukaryotes > Animals > other Protostomes > Mollusks)
The steps and any description are KEGG's general ones. This genome's genes are matched to them by orthology.
Only part of this genome's gene assignments is listed here.
Class: Metabolism > Metabolism of cofactors and vitamins

## Reactions
* 2-Oxo-3-hydroxy-4-phosphobutanoate <=> O-Phospho-4-hydroxy-L-threonine. O-Phospho-4-hydroxy-L-threonine + 2-Oxoglutarate <=> 2-Oxo-3-hydroxy-4-phosphobutanoate + L-Glutamate (R05085, EC 2.6.1.52). Catalysed by phosphoserine aminotransferase: 137259787.
* Pyridoxine phosphate => Pyridoxal phosphate. Pyridoxine phosphate + Oxygen <=> Hydrogen peroxide + Pyridoxal phosphate (R00278, EC 1.4.3.5). Catalysed by pyridoxamine 5'-phosphate oxidase: 137256266.
* D-Ribose 5-phosphate + D-Glyceraldehyde 3-phosphate + L-Glutamine => Pyridoxal phosphate. D-Ribose 5-phosphate + D-Glyceraldehyde 3-phosphate + L-Glutamine <=> Pyridoxal phosphate + L-Glutamate + 3 H2O + Orthophosphate (R10089, EC 4.3.3.6). Catalysed by pyridoxal 5'-phosphate synthase pdxT subunit: 137262292.
* Pyridoxal => Pyridoxal phosphate. ATP + Pyridoxal <=> ADP + Pyridoxal phosphate (R00174, EC 2.7.1.35). Catalysed by pyridoxine kinase: 137287249.
* Pyridoxal phosphate => Pyridoxal. Pyridoxal phosphate + H2O <=> Pyridoxal + Orthophosphate (R00173, EC 3.1.3.74). Catalysed by pyridoxal phosphate phosphatase PHOSPHO2: 137256294.
* Pyridoxine <=> Pyridoxal. Pyridoxine + Oxygen <=> Pyridoxal + Hydrogen peroxide (R01711, EC 1.4.3.5). Catalysed by pyridoxamine 5'-phosphate oxidase: 137256266.
* Pyridoxine => Pyridoxine phosphate. ATP + Pyridoxine <=> ADP + Pyridoxine phosphate (R01909, EC 2.7.1.35). Catalysed by pyridoxine kinase: 137287249.
* Pyridoxine phosphate => Pyridoxine. Pyridoxine + Orthophosphate <=> Pyridoxine phosphate + H2O (R01911, EC 3.1.3.74). Catalysed by pyridoxal phosphate phosphatase PHOSPHO2: 137256294.
* Pyridoxamine phosphate => Pyridoxal phosphate. Pyridoxamine phosphate + H2O + Oxygen <=> Pyridoxal phosphate + Ammonia + Hydrogen peroxide (R00277, EC 1.4.3.5). Catalysed by pyridoxamine 5'-phosphate oxidase: 137256266.
* Pyridoxamine <=> Pyridoxal. Pyridoxamine + H2O + Oxygen <=> Pyridoxal + Ammonia + Hydrogen peroxide (R01710, EC 1.4.3.5). Catalysed by pyridoxamine 5'-phosphate oxidase: 137256266.
* Pyridoxamine => Pyridoxamine phosphate. ATP + Pyridoxamine <=> ADP + Pyridoxamine phosphate (R02493, EC 2.7.1.35). Catalysed by pyridoxine kinase: 137287249.
* Pyridoxamine phosphate => Pyridoxamine. Pyridoxamine + Orthophosphate <=> Pyridoxamine phosphate + H2O (R02494, EC 3.1.3.74). Catalysed by pyridoxal phosphate phosphatase PHOSPHO2: 137256294.
